A KEGG organism pathway
Organism: Clostridium drakei (Prokaryotes > Bacteria > Clostridia > Clostridium)
Projected from a reference pathway through KEGG orthologs, so not all of it need apply to this organism.

Reaction sequence 1
1. UDP-glucose <=> UDP-alpha-D-galactose (R00291, EC 5.1.3.2). Catalysed by UDP-glucose 4-epimerase: B9W14_12885.
2. UDP-alpha-D-galactose <=> UDP-alpha-D-galactofuranose (R00505, EC 5.4.99.9). Catalysed by UDP-galactopyranose mutase: B9W14_07165.

Further reactions
* D-Galactose <=> alpha-D-Galactose (R10619, EC 5.1.3.3). Catalysed by aldose 1-epimerase: B9W14_01720, B9W14_18565.
* D-Galactonate => 2-Dehydro-3-deoxy-D-galactonate. D-Galactonate <=> 2-Dehydro-3-deoxy-D-galactonate + H2O (R03033, EC 4.2.1.6). Catalysed by galactonate dehydratase: B9W14_17035.
* D-Tagatose 6-phosphate <=> D-Tagatose 1,6-bisphosphate. D-Tagatose 6-phosphate + ATP <=> D-Tagatose 1,6-bisphosphate + ADP (R03236, EC 2.7.1.11). Catalysed by 6-phosphofructokinase 1: B9W14_23000, B9W14_16675.
* D-Tagatose 6-phosphate <=> D-Tagatose 1,6-bisphosphate. CTP + D-Tagatose 6-phosphate <=> CDP + D-Tagatose 1,6-bisphosphate (R03237, EC 2.7.1.11). Catalysed by 6-phosphofructokinase 1: B9W14_23000, B9W14_16675.
* D-Tagatose 6-phosphate <=> D-Tagatose 1,6-bisphosphate. UTP + D-Tagatose 6-phosphate <=> UDP + D-Tagatose 1,6-bisphosphate (R03238, EC 2.7.1.11). Catalysed by 6-phosphofructokinase 1: B9W14_23000, B9W14_16675.
* D-Tagatose 6-phosphate <=> D-Tagatose 1,6-bisphosphate. ITP + D-Tagatose 6-phosphate <=> IDP + D-Tagatose 1,6-bisphosphate (R03239, EC 2.7.1.11). Catalysed by 6-phosphofructokinase 1: B9W14_23000, B9W14_16675.
* Galactitol => Galactitol 1-phosphate. Galactitol + Protein N(pi)-phospho-L-histidine <=> Galactitol 1-phosphate + Protein histidine (R05570, EC 2.7.1.200). Catalysed by galactitol PTS system EIIC component: B9W14_21055.
* alpha-D-Glucose <=> alpha-D-Glucose 6-phosphate. ATP + alpha-D-Glucose <=> ADP + alpha-D-Glucose 6-phosphate (R01786, EC 2.7.1.2). Catalysed by glucokinase: B9W14_00570, B9W14_03705.
* D-Glucose 1-phosphate <=> UDP-glucose. UTP + D-Glucose 1-phosphate <=> Diphosphate + UDP-glucose (R00289, EC 2.7.7.9). Catalysed by UTP--glucose-1-phosphate uridylyltransferase: B9W14_01530, B9W14_20975.
* D-Glucose 1-phosphate <=> alpha-D-Glucose 6-phosphate (R00959, EC 5.4.2.2). Catalysed by phosphoglucomutase: B9W14_20985.

This pathway is Galactose metabolism - Clostridium drakei.
KEGG pathway cdrk00052
Class: Metabolism > Carbohydrate metabolism

Modules complete in this genome
* UDP-Galf biosynthesis, UDP-Glc => UDP-Galf (M01004)
